S-adenosylmethioninamine biosynthesis in Kingella potus

Class: Amine and polyamine biosynthesis. Proteins placed by automatic annotation (unreviewed entries).

Sub-pathway: S-adenosylmethioninamine from S-adenosyl-L-methionine
Step 1 of 1: adenosylmethionine decarboxylase (EC 4.1.1.50). Genes: speH (NCTC13336_01613, A0A377R357)
  S-adenosyl-L-methionine + H(+) = S-adenosyl 3-(methylsulfanyl)propylamine + CO2 [RHEA:15981]
